MapMan bin: Photosynthesis > calvin cycle > sedoheptulose-1,7-bisphosphatase
Species: Chara braunii
Database: MapMan bin assignment (PLAZA 5.0)
Identifier: 1.2.8
Parent bin: Photosynthesis > calvin cycle

Genes assigned to this bin (1):
- CBR_g48544
